Organism: Pestalotiopsis fici W106-1. Proteins placed by automatic annotation (unreviewed entries).

Member: lycopene beta-cyclase (EC 5.5.1.19); 15-cis-phytoene synthase (EC 2.5.1.32). Genes: PFICI_09860 (W3WVA3)
  all-trans-lycopene = gamma-carotene [RHEA:32219]
  gamma-carotene = all-trans-beta-carotene [RHEA:32239]
  2 (2E,6E,10E)-geranylgeranyl diphosphate = 15-cis-phytoene + 2 diphosphate [RHEA:34475]

Pathway: beta-carotene biosynthesis (carotenoid biosynthesis) in Pestalotiopsis fici W106-1.
